L-valine biosynthesis in Collinsella aerofaciens ATCC 25986

Class: Amino-acid biosynthesis. Proteins placed by automatic annotation (unreviewed entries).

Sub-pathway: L-valine from pyruvate
Step 4 of 4: branched-chain-amino-acid transaminase (EC 2.6.1.42). Genes: GXM19_07465 (A4EBA0)
  L-isoleucine + 2-oxoglutarate = (S)-3-methyl-2-oxopentanoate + L-glutamate [RHEA:24801]
  L-valine + 2-oxoglutarate = 3-methyl-2-oxobutanoate + L-glutamate [RHEA:24813]
  L-leucine + 2-oxoglutarate = 4-methyl-2-oxopentanoate + L-glutamate [RHEA:18321]
